Organism: Desulfosarcina alkanivorans. Proteins placed by automatic annotation (unreviewed entries).

Sub-pathway: L-homoserine from L-aspartate
Step 1 of 3: aspartate kinase (EC 2.7.2.4). Genes: DSCA_14920 (A0A5K7YDJ6), DSCA_08830 (A0A5K7YE73), ask (DSCA_58430, A0A5K7YV73)
  L-aspartate + ATP = 4-phospho-L-aspartate + ADP [RHEA:23776]
Step 2 of 3: aspartate-semialdehyde dehydrogenase (EC 1.2.1.11). Genes: asd (DSCA_27100, A0A5K7YKS8)
  L-aspartate 4-semialdehyde + phosphate + NADP(+) = 4-phospho-L-aspartate + NADPH + H(+) [RHEA:24284]
Step 3 of 3: homoserine dehydrogenase (EC 1.1.1.3). Genes: DSCA_17590 (A0A5K7YIY6)
  L-homoserine + NADP(+) = L-aspartate 4-semialdehyde + NADPH + H(+) [RHEA:15761]

Sub-pathway: O-acetyl-L-homoserine from L-homoserine
Step 1 of 1: homoserine O-acetyltransferase (EC 2.3.1.31). Genes: metX (DSCA_51530, A0A5K7YSV1)
  L-homoserine + acetyl-CoA = O-acetyl-L-homoserine + CoA [RHEA:13701]

Pathway: L-methionine biosynthesis via de novo pathway (amino-acid biosynthesis) in Desulfosarcina alkanivorans.
